Dcun1d1
Organism: Mus musculus (translated from human by orthology)
Evidence: text mining, prediction, high-throughput screens or automatic expansion of pathway diagrams; not curated as such by hand
Identifier: A0A0G2JDN9

Text-mined or predicted regulation:
1. Tp53 (Cellular tumor antigen p53) induces transcription of Dcun1d1 [ExTRI; PMID 18980971]
2. Transcription factors without a cited paper, each regulates transcription of Dcun1d1: Cebpa, Foxa1, Hnf4a, Mitf, Spi1, Stat1, Tal1 [PAZAR, DoRothEA confidence D]; Hbp1 [ReMap, DoRothEA confidence D]